Pentose phosphate pathway in Levilactobacillus bambusae

Class: Carbohydrate degradation. Proteins placed by automatic annotation (unreviewed entries).

Sub-pathway: D-ribose 5-phosphate from D-ribulose 5-phosphate (non-oxidative stage)
Step 1 of 1: ribose-5-phosphate isomerase (EC 5.3.1.6). Genes: rpiA (DCM90_07875, A0A2V1MW61)
  aldehydo-D-ribose 5-phosphate = D-ribulose 5-phosphate [RHEA:14657]

Sub-pathway: D-ribulose 5-phosphate from D-glucose 6-phosphate (oxidative stage)
Step 1 of 3: glucose-6-phosphate dehydrogenase (NADP(+)) (EC 1.1.1.49); glucose-6-phosphate dehydrogenase [NAD(P)(+)] (EC 1.1.1.363). Genes: zwf (DCM90_07370, A0A2V1MYM9)
  D-glucose 6-phosphate + NADP(+) = 6-phospho-D-glucono-1,5-lactone + NADPH + H(+) [RHEA:15841]
Step 3 of 3: phosphogluconate dehydrogenase (NADP(+)-dependent, decarboxylating) (EC 1.1.1.44). Genes: DCM90_07375 (A0A2V1MXV8)
  6-phospho-D-gluconate + NADP(+) = D-ribulose 5-phosphate + CO2 + NADPH [RHEA:10116]
